# Teichoic acid biosynthesis - Haliangium ochraceum
KEGG pathway hoh00552
Organism: Haliangium ochraceum (Prokaryotes > Bacteria > Myxococcota > Haliangium)
Genes are placed on KEGG's reference pathway by orthology. The organism may not use every step.
Class: Metabolism > Glycan biosynthesis and metabolism

Teichoic acids (TAs) are a class of cell surface glycopolymers found in the cell wall of Gram-positive bacteria. They are anionic polymers consisting of glycerol phosphate (GroP) or ribitol phosphate (RboP) repeat units linked by phosphodiester bonds. There are two types of teichoic acids: wall teichoic acid (WTA), which is attached to peptidoglycan by a disaccharide linkage unit, and lipoteichoic acid (LTA), which is attached to the plasma membrane by the Glc-DAG anchor. The repat units of both WTA and LTA may further be modified by glycosyl residues and/or D-alanine esters, generating structural variations.

## Reactions
di-trans,poly-cis-Undecaprenyl diphosphate => di-trans,poly-cis-Undecaprenyl phosphate. di-trans,poly-cis-Undecaprenyl diphosphate + H2O <=> di-trans,poly-cis-Undecaprenyl phosphate + Orthophosphate (R05627, EC 3.6.1.27). Catalysed by undecaprenyl-diphosphatase: Hoch_3596.
